A KEGG organism pathway
Organism: Maricurvus nonylphenolicus (Prokaryotes > Bacteria > other Gammaproteobacteria > Maricurvus)
Genes are placed on KEGG's reference pathway by orthology. The organism may not use every step.
Only part of this genome's gene assignments is listed here.

[Reaction sequence 1]
1) Pyruvate + Thiamin diphosphate => 2-(alpha-Hydroxyethyl)thiamine diphosphate. Pyruvate + Thiamin diphosphate <=> 2-(alpha-Hydroxyethyl)thiamine diphosphate + CO2 (R00014, EC 1.2.4.1). Catalysed by pyruvate dehydrogenase E1 component: aceE (R50073_11460).
2) 2-(alpha-Hydroxyethyl)thiamine diphosphate + Enzyme N6-(lipoyl)lysine <=> [Dihydrolipoyllysine-residue acetyltransferase] S-acetyldihydrolipoyllysine + Thiamin diphosphate (R03270, EC 1.2.4.1). Catalysed by pyruvate dehydrogenase E1 component: aceE.
3) [Dihydrolipoyllysine-residue acetyltransferase] S-acetyldihydrolipoyllysine <=> Acetyl-CoA + Enzyme N6-(dihydrolipoyl)lysine. Acetyl-CoA + Enzyme N6-(dihydrolipoyl)lysine <=> CoA + [Dihydrolipoyllysine-residue acetyltransferase] S-acetyldihydrolipoyllysine (R02569, EC 2.3.1.12). Catalysed by pyruvate dehydrogenase E2 component (dihydrolipoyllysine-residue acetyltransferase): aceF (R50073_11470).
* Alternative to steps 1-3: Pyruvate => Acetyl-CoA. Pyruvate + CoA + NAD+ <=> Acetyl-CoA + CO2 + NADH + H+ (R00209, EC 1.2.1.104). Catalysed by pyruvate dehydrogenase E1 component: aceE; dihydrolipoyl dehydrogenase: lpdA (R50073_20200); pyruvate dehydrogenase E2 component (dihydrolipoyllysine-residue acetyltransferase): aceF.
4) Enzyme N6-(dihydrolipoyl)lysine <=> Enzyme N6-(lipoyl)lysine. Enzyme N6-(dihydrolipoyl)lysine + NAD+ <=> Enzyme N6-(lipoyl)lysine + NADH + H+ (R07618, EC 1.8.1.4). Catalysed by dihydrolipoyl dehydrogenase: lpdA.

[Further reactions]
* Phosphoenolpyruvate => Oxaloacetate. Orthophosphate + Oxaloacetate <=> H2O + Phosphoenolpyruvate + CO2 (R00345, EC 4.1.1.31). Catalysed by phosphoenolpyruvate carboxylase: ppc (R50073_28370).
* Phosphoenolpyruvate => Pyruvate. ATP + Pyruvate <=> ADP + Phosphoenolpyruvate (R00200, EC 2.7.1.40). Catalysed by pyruvate kinase: pyk_1 (R50073_37730), pyk_2 (R50073_42080).
* Acetyl-CoA => (S)-Malate. (S)-Malate + CoA <=> Acetyl-CoA + H2O + Glyoxylate (R00472, EC 2.3.3.9). Catalysed by malate synthase: R50073_31150.
* Acetyl-CoA => Malonyl-CoA. ATP + Acetyl-CoA + HCO3- <=> ADP + Orthophosphate + Malonyl-CoA (R00742, EC 6.4.1.2). Catalysed by acetyl-CoA carboxylase, biotin carboxylase subunit: accC (R50073_03330); acetyl-CoA carboxylase carboxyl transferase subunit beta: accD (R50073_15560); acetyl-CoA carboxylase biotin carboxyl carrier protein: accB (R50073_03340).
* Pyruvate <=> (R)-Lactate. (R)-Lactate + Quinone <=> Pyruvate + Hydroquinone (R11591, EC 1.1.5.12). Catalysed by D-lactate dehydrogenase (quinone): dld (R50073_13340).
* (R)-Lactate => Pyruvate. (R)-Lactate + Acceptor <=> Pyruvate + Reduced acceptor (R00297, EC 1.1.99.6). Catalysed by D-lactate dehydrogenase: R50073_18970.
* (R)-Lactate <=> Pyruvate. (R)-Lactate + NAD+ <=> Pyruvate + NADH + H+ (R00704, EC 1.1.1.28). Catalysed by D-lactate dehydrogenase (quinone): dld.
* Oxaloacetate <=> Phosphoenolpyruvate. ATP + Oxaloacetate <=> ADP + Phosphoenolpyruvate + CO2 (R00341, EC 4.1.1.49). Catalysed by phosphoenolpyruvate carboxykinase (ATP): R50073_00880.
* Phosphoenolpyruvate => Pyruvate. Nucleoside triphosphate + Pyruvate <=> NDP + Phosphoenolpyruvate (R02320, EC 2.7.1.40). Catalysed by pyruvate kinase: pyk_1, pyk_2.
* Oxaloacetate => Pyruvate. Oxaloacetate + 2 Sodium cation <=> Pyruvate + CO2 + 2 Sodium cation (R12212, EC 7.2.4.2). Catalysed by oxaloacetate decarboxylase (Na+ extruding) subunit alpha: oadA (R50073_30900); carboxybiotin decarboxylase: R50073_30890.
* (S)-Lactate => Pyruvate. (S)-Lactate + 2 Ferricytochrome c <=> Pyruvate + 2 Ferrocytochrome c + 2 H+ (R00196, EC 1.1.2.3). Catalysed by L-lactate dehydrogenase (cytochrome): lldD (R50073_31840).
* Acetaldehyde <=> Acetyl-CoA. Acetaldehyde + CoA + NAD+ <=> Acetyl-CoA + NADH + H+ (R00228, EC 1.2.1.10). Catalysed by acetaldehyde dehydrogenase: mhpF (R50073_13370).
* Acetaldehyde <=> Acetate. Acetaldehyde + NAD+ + H2O <=> Acetate + NADH + H+ (R00710, EC 1.2.1.3). Catalysed by aldehyde dehydrogenase (NAD+): R50073_46130.
* Acetaldehyde <=> Acetate. Acetaldehyde + NADP+ + H2O <=> Acetate + NADPH + H+ (R00711, EC 1.2.1.-). Catalysed by aldehyde dehydrogenase: R50073_17410.
* (R)-S-Lactoylglutathione <=> Methylglyoxal. (R)-S-Lactoylglutathione <=> Glutathione + Methylglyoxal (R02530, EC 4.4.1.5). Catalysed by lactoylglutathione lyase: R50073_32060.

The pathway described above: Pyruvate metabolism - Maricurvus nonylphenolicus
KEGG pathway mny00620
Class: Metabolism > Carbohydrate metabolism

[Modules complete in this genome]
* Pyruvate oxidation, pyruvate => acetyl-CoA (M00307)
